# Cytoskeleton organisation > microfilament network > myosin microfilament-based motor protein activities > class XI myosin

Organism: Gossypium hirsutum
Source: MapMan bin assignment (PLAZA 5.0)

Genes assigned to this bin (22):
Gohir.A05G032500, Gohir.A05G038400, Gohir.A07G013600, Gohir.A08G192400, Gohir.A08G217000, Gohir.A09G201100, Gohir.A10G056700, Gohir.A11G134500, Gohir.A11G250440, Gohir.A11G250560, Gohir.A13G192600, Gohir.D05G033900, Gohir.D05G040000, Gohir.D07G013400, Gohir.D08G210400, Gohir.D08G234000, Gohir.D09G054000, Gohir.D09G195300, Gohir.D10G058600, Gohir.D10G147100, Gohir.D11G140600, Gohir.D13G198000

Identifier: 20.2.4.1
Parent bin: Cytoskeleton organisation > microfilament network > myosin microfilament-based motor protein activities
